Lysine biosynthesis - Streptomyces leeuwenhoekii
KEGG pathway sle00300
Organism: Streptomyces leeuwenhoekii (Prokaryotes > Bacteria > Actinomycetota > Streptomyces)
Projected from a reference pathway through KEGG orthologs, so not all of it need apply to this organism.
Class: Metabolism > Amino acid metabolism

[Lysine biosynthesis, succinyl-DAP pathway, aspartate => lysine (module M00016, complete in this genome)]
1. L-Aspartate => 4-Phospho-L-aspartate. ATP + L-Aspartate <=> ADP + 4-Phospho-L-aspartate (R00480, EC 2.7.2.4). Catalysed by aspartate kinase: sle_33510.
2. 4-Phospho-L-aspartate => L-Aspartate 4-semialdehyde. L-Aspartate 4-semialdehyde + Orthophosphate + NADP+ <=> 4-Phospho-L-aspartate + NADPH + H+ (R02291, EC 1.2.1.11). Catalysed by aspartate-semialdehyde dehydrogenase: sle_45970, sle_33500.
3. L-Aspartate 4-semialdehyde => (2S,4S)-4-Hydroxy-2,3,4,5-tetrahydrodipicolinate. L-Aspartate 4-semialdehyde + Pyruvate <=> (2S,4S)-4-Hydroxy-2,3,4,5-tetrahydrodipicolinate + H2O (R10147, EC 4.3.3.7). Catalysed by 4-hydroxy-tetrahydrodipicolinate synthase: sle_19250, sle_52270, sle_52430.
4. (2S,4S)-4-Hydroxy-2,3,4,5-tetrahydrodipicolinate => 2,3,4,5-Tetrahydrodipicolinate. 2,3,4,5-Tetrahydrodipicolinate + NAD+ + H2O <=> (2S,4S)-4-Hydroxy-2,3,4,5-tetrahydrodipicolinate + NADH + H+ (R04198, EC 1.17.1.8). Catalysed by 4-hydroxy-tetrahydrodipicolinate reductase: sle_19300. Alternatively: 2,3,4,5-Tetrahydrodipicolinate + NADP+ + H2O <=> (2S,4S)-4-Hydroxy-2,3,4,5-tetrahydrodipicolinate + NADPH + H+ (R04199, EC 1.17.1.8). Catalysed by 4-hydroxy-tetrahydrodipicolinate reductase: sle_19300.
5. 2,3,4,5-Tetrahydrodipicolinate => N-Succinyl-2-L-amino-6-oxoheptanedioate. Succinyl-CoA + 2,3,4,5-Tetrahydrodipicolinate + H2O <=> CoA + N-Succinyl-2-L-amino-6-oxoheptanedioate (R04365, EC 2.3.1.117). Catalysed by 2,3,4,5-tetrahydropyridine-2,6-dicarboxylate N-succinyltransferase: sle_52250.
6. N-Succinyl-2-L-amino-6-oxoheptanedioate <=> N-Succinyl-LL-2,6-diaminoheptanedioate. N-Succinyl-LL-2,6-diaminoheptanedioate + 2-Oxoglutarate <=> N-Succinyl-2-L-amino-6-oxoheptanedioate + L-Glutamate (R04475, EC 2.6.1.17). Catalysed by acetylornithine/N-succinyldiaminopimelate aminotransferase: sle_55350; N-succinyldiaminopimelate aminotransferase: sle_33880, sle_00960.
7. N-Succinyl-LL-2,6-diaminoheptanedioate => LL-2,6-Diaminoheptanedioate. N-Succinyl-LL-2,6-diaminoheptanedioate + H2O <=> Succinate + LL-2,6-Diaminoheptanedioate (R02734, EC 3.5.1.18). Catalysed by succinyl-diaminopimelate desuccinylase: sle_26030.
8. LL-2,6-Diaminoheptanedioate <=> meso-2,6-Diaminoheptanedioate (R02735, EC 5.1.1.7). Catalysed by diaminopimelate epimerase: sle_18780.
9. meso-2,6-Diaminoheptanedioate => L-Lysine. meso-2,6-Diaminoheptanedioate <=> L-Lysine + CO2 (R00451, EC 4.1.1.20). Catalysed by diaminopimelate decarboxylase: sle_23080, sle_42030, sle_63730.

[Further reactions]
* 2-Oxoadipate <=> L-2-Aminoadipate. L-2-Aminoadipate + 2-Oxoglutarate <=> 2-Oxoadipate + L-Glutamate (R01939, EC 2.6.1.39). Catalysed by 2-aminoadipate transaminase: sle_31410.
* meso-2,6-Diaminoheptanedioate => UDP-N-acetylmuramoyl-L-alanyl-gamma-D-glutamyl-meso-2,6-diaminopimelate. ATP + UDP-N-acetylmuramoyl-L-alanyl-D-glutamate + meso-2,6-Diaminoheptanedioate <=> ADP + Orthophosphate + UDP-N-acetylmuramoyl-L-alanyl-gamma-D-glutamyl-meso-2,6-diaminopimelate (R02788, EC 6.3.2.13). Catalysed by UDP-N-acetylmuramoyl-L-alanyl-D-glutamate--2,6-diaminopimelate ligase: sle_50520.
* UDP-N-acetylmuramoyl-L-alanyl-gamma-D-glutamyl-meso-2,6-diaminopimelate => UDP-N-acetylmuramoyl-L-alanyl-D-glutamyl-6-carboxy-L-lysyl-D-alanyl-D-alanine. ATP + UDP-N-acetylmuramoyl-L-alanyl-gamma-D-glutamyl-meso-2,6-diaminopimelate + D-Alanyl-D-alanine <=> ADP + Orthophosphate + UDP-N-acetylmuramoyl-L-alanyl-D-glutamyl-6-carboxy-L-lysyl-D-alanyl-D-alanine (R04617, EC 6.3.2.10). Catalysed by UDP-N-acetylmuramoyl-tripeptide--D-alanyl-D-alanine ligase: sle_50530.
* L-Homoserine <=> L-Aspartate 4-semialdehyde. L-Homoserine + NAD+ <=> L-Aspartate 4-semialdehyde + NADH + H+ (R01773, EC 1.1.1.3). Catalysed by homoserine dehydrogenase: sle_23070.
* L-Homoserine <=> L-Aspartate 4-semialdehyde. L-Homoserine + NADP+ <=> L-Aspartate 4-semialdehyde + NADPH + H+ (R01775, EC 1.1.1.3). Catalysed by homoserine dehydrogenase: sle_23070.

[Modules complete in this genome]
* Lysine biosynthesis, succinyl-DAP pathway, aspartate => lysine (M00016)
